Protein biosynthesis > ribosome biogenesis > rRNA biosynthesis > rRNA processing factor (APUM23)
Pisum sativum, MapMan bin assignment (PLAZA 5.0)

Identifier: 17.1.1.3
Parent bin: Protein biosynthesis > ribosome biogenesis > rRNA biosynthesis

Genes assigned to this bin (1):
- Psat6g168240
